Organism: Mycolicibacterium peregrinum. Proteins placed by automatic annotation (unreviewed entries).

Sub-pathway: 5-phospho-alpha-D-ribose 1-diphosphate from D-ribose 5-phosphate (route I)
Step 1 of 1: ribose-phosphate diphosphokinase (EC 2.7.6.1). Genes: prs (EJD98_27020, A0A1X2AU20)
  D-ribose 5-phosphate + ATP = 5-phospho-alpha-D-ribose 1-diphosphate + AMP + H(+) [RHEA:15609]

Pathway: 5-phospho-alpha-D-ribose 1-diphosphate biosynthesis (metabolic intermediate biosynthesis) in Mycolicibacterium peregrinum.
